Thiamine metabolism in Zhenpiania hominis
Subsystem of 2763644.3 (emmamglass/ProbioticsAndWomensHealth), a genome-scale metabolic model of Zhenpiania hominis. It holds 9 reactions and 14 genes.
The model file names no subsystems; reactions are grouped by the subsystem or pathway that their identifiers have in BiGG, VMH, KEGG or MetaCyc, so a group may be only a fragment of its pathway.
Gene identifiers with a prefix, such as osi:DLJ48_06985, appear to be sequence matches in KEGG and can belong to other species.

- 4-Methyl-5--2-hydroxyethyl-thiazole + ATP ⇌ ADP + H+ + 4-Methyl-5--2-phosphoethyl-thiazole in the cytosol. Hydroxyethylthiazole Kinase (EC 2.7.1.50), encoded by osi:DLJ48_06985 or rbp:B6259_08500.
- 4-Methyl-5--2-phosphoethyl-thiazole + 4-Amino-2-methyl-5-diphosphomethylpyrimidine + H+ ⇌ Thiamine phosphate + PPi in the cytosol. Tmp-Ppase (EC 2.5.1.3), encoded by pbk:Back11_63430 or ele:Elen_1745 or csci:HDCHBGLK_02135.
- H2O + Thiamine phosphate → Phosphate + H+ + Thiamin in the cytosol. Rxnqt-4191.D (EC 3.1.3.-, 3.1.3.100, 3.1.3.2), encoded by psuu:Psuf_007680 or vir:X953_02550 or amic:Ami3637_13050.
- Thiamin + ATP ⇌ AMP + TPP + H+ in the cytosol. Thiamine Pyrophosphokinase (EC 2.7.6.2), encoded by amij:EQM06_07595.
- H2O + TPP ⇌ Phosphate + H+ + Thiamine phosphate in the cytosol. Thiamin Diphosphate Phosphohydrolase (EC 3.6.1.15), encoded by psuu:Psuf_007680 or csh:Closa_2139 or vir:X953_02550 or amic:Ami3637_13050.
- ATP + Thiamine phosphate → ADP + TPP in the cytosol. ATP:thiamin-phosphate phosphotransferase (EC 2.7.4.16), encoded by dku:Desku_0545 or tbs:A3L01_02790.
- Pyruvate + H+ + Glyceraldehyde3-phosphate → 1-deoxy-D-xylulose5-phosphate + CO2 in the cytosol. 1-Deoxy-D-Xylulose-5-Phosphate Synthase (EC 2.2.1.7), encoded by amij:EQM06_06135.
- Toxopyrimidine + ATP ⇌ ADP + H+ + 4-Amino-5-phosphomethyl-2-methylpyrimidine in the cytosol. Hydroxymethylpyrimidine Kinase (Phosphorylating) (EC 2.7.1.49), encoded by cay:CEA_G3101.
- 4-Amino-5-phosphomethyl-2-methylpyrimidine + ATP ⇌ ADP + 4-Amino-2-methyl-5-diphosphomethylpyrimidine in the cytosol. Hydroxymethylpyrimidine Phosphokinase (EC 2.7.4.7), encoded by cay:CEA_G3101.